Sodium channel in epilepsy
Gallus gallus pathway, WikiPathways WP5598
This pathway was inferred from Homo sapiens pathway WP5598.gpml (WP5598_r142437) with a 81.0% conversion rate.
Classified as: epilepsy

This pathway illustrates the mechanistic information of sodium channel subtypes. The interactions exclusively focus on neuron electrical regulation. The information provides a roadmap for sodium channel dominanted epilepsygenesis.

How the pathway is wired:
- Voltage-gated Na+ channel (VGSC) -- CNS neurons; CNS neurons; CNS neurons; CNS neurons in fetal period; Cardiac muscle; Skeletal muscle; Peripheral neurons; Peripheral neurons; Peripheral neurons; Heart, uterus, muscle (SCN4A, SCN3A, SCN11A, SCN8A, SCN7A, SCN2A, SCN5A, SCN9A, Nav1.1, SCN1A, Nav1.2, Nav1.5, Nav1.6, Nav1.7, Nav1.9, Nax)
- Voltage-gated Na+ channel (VGSC) -- (SCN1B, SCN2B, SCN3B, SCN4B)
- SCN1A -> Nav1.1 (transcription/translation) (PMID 11144347)
- SCN2A -> Nav1.2 (transcription/translation) (PMID 11144347)
- SCN3A -> SCN3A (transcription/translation) (PMID 11144347)
- SCN4A -> SCN4A (transcription/translation) (PMID 11144347)
- SCN5A -> Nav1.5 (transcription/translation) (PMID 11144347)
- SCN8A -> Nav1.6 (transcription/translation) (PMID 11144347)
- SCN9A -> Nav1.7 (transcription/translation) (PMID 11144347)
- SCN11A -> SCN11A (transcription/translation) (PMID 11144347)
- SCN11A -> Nav1.9 (transcription/translation) (PMID 11144347)
- SCN7A -> Nax (transcription/translation) (PMID 11144347)
- Ig domain -- SCN1B [inhibitory neurons] (cleaved by BACE1; PMID 33411695)
- SCN1B [inhibitory neurons] leads to Genetic epilepsy with febrile seizures plus (GEFS+) (PMID 9697698)
- SCN1B [inhibitory neurons] binds SCN1A [inhibitory neurons] (Not covalently binding; PMID 15525788)
- SCN1B [inhibitory neurons] -- Intracellular domain (ICD) [inhibitory neurons] (cleaved by PSEN1 [inhibitory neurons]; PMID 33411695)
- SCN1A [inhibitory neurons] leads to Genetic epilepsy with febrile seizures plus (GEFS+) (PMID 11254445, 11254444)
- SCN1A [inhibitory neurons] leads to Dravet syndrome (PMID 11359211)
- SCN1A [inhibitory neurons] is converted to SCN1A [inhibitory neurons] (catalysed by AKT1 [inhibitory neurons]; PMID 34375627)
- SCN1A [inhibitory neurons] -> SCN1A mRNA [inhibitory neurons] (transcription/translation) (inhibited by GNB2L1 [inhibitory neurons]; PMID 24436055)
- Intracellular domain (ICD) [inhibitory neurons] binds DNA [nucleus] (PMID 33411695)
- DNA [nucleus] leads to Transcription regulation [nucleus] (PMID 33411695)
- NFASC leads to Cell adhesion
- NFASC binds SCN3B (PMID 11470829)
- NFASC binds SCN1B [inhibitory neurons] (PMID 11470829)
- SCN3B binds SCN1A [inhibitory neurons]
- SCN2B [inhibitory neurons] is covalently bonded to SCN1A [inhibitory neurons] (PMID 22992729)
- Ca²⁺ [inhibitory neurons] binds SCN1A [inhibitory neurons] (dashed line; depolarising; PMID 21726526)
- FGF13 [inhibitory neurons] leads to Genetic epilepsy with febrile seizures plus (GEFS+) (PMID 27073347)
- FGF13 [inhibitory neurons] binds SCN1A [inhibitory neurons] (dashed line; Depolorizing to Inactivation; PMID 19406745)
- (CALM1, Ca²⁺) binds SCN1A [inhibitory neurons] (hyperpolarising effect(easier to activate); PMID 21726526)
- Triciribine [inhibitory neurons] inhibits AKT1 [inhibitory neurons] (PMID 34375627)
- SCN4B stimulates SCN2A (inhibited by PRRT2; PMID 36441479)
- SCN2A leads to Benign familial neonatal-infantile seizures (BFNIS) (Gain function mutation; PMID 32599005, 12243921)
- SCN2A is converted to SCN2A (catalysed by GSK3B; PMID 24737319, 25615535)
- PRRT2 -- -COOH [excitory neurons]
- -COOH [excitory neurons] binds SCN2A (PMID 36958475)
- 2-bromopalmitate binds SCN8A [excitory neurons] (PMID 32161114)
- SCN8A [excitory neurons] leads to Early-infantile epileptic encephalopathies (EIEE) 13 (PMID 22365152, 26029160)
- SCN8A [excitory neurons] leads to Developmental and epileptic encephalopathy (DEE) (PMID 27875746, 27267376, 22365152)
- SCN8A [excitory neurons] leads to Benign familial infantile seizures (BFIS) (PMID 26677014)
- SCN8A [excitory neurons] -> SCN8A mRNA [excitory neurons] (transcription/translation) (PMID 17656373)
- SCN8A [excitory neurons] is converted to SCN8A [excitory neurons] (catalysed by CAMK2A [excitory neurons]; PMID 35805192, 32611770)
- SCN8A [excitory neurons] leads to Reduced action potentials [excitory neurons] (PMID 32611770)
- Ca²⁺ [excitory neurons] binds CALM1 [excitory neurons] (PMID 9438860)
- CALM1 [excitory neurons] binds SCN8A [excitory neurons] (PMID 23942337)
- CALM1 [excitory neurons] stimulates CAMK2A [excitory neurons]
- CAMK2A [excitory neurons] leads to Neuronal migration [excitory neurons] (PMID 29100089)
- FGF12 [excitory neurons] binds SCN8A [excitory neurons] (PMID 21566136, 36029553)
- NEDD4L [excitory neurons] binds SCN3A [excitory neurons] (PMID 15548568)
- SCN3A [excitory neurons] leads to Early infantile eileptic encephalopathy (gain of function; PMID 29466837)
- MAPK8IP2 [excitory neurons] binds FGF12 [excitory neurons] (PMID 11378392)
- FGF12 [excitory neurons] binds SCN2A (PMID 21566136, 36029553)
- 4,9-Anhydro tetrodotoxin [excitory neurons] inhibits SCN8A [excitory neurons] (PMID 17522141)
- cannabidiol [excitory neurons] inhibits SCN8A [excitory neurons] (PMID 27267376)
- TatCN21 [excitory neurons] binds SCN8A [excitory neurons] (dashed line; PMID 35805192)
- TatCN21 [excitory neurons] inhibits CAMK2A [excitory neurons] (PMID 35805192)
- SCN4B [excitory neurons] is covalently bonded to SCN2A (PMID 24297919)
- FGF13 [excitory neurons] binds SCN2A (PMID 19406745)
- NEDD4 [excitory neurons] binds SCN2A (stimulated by PTPRN [excitory neurons]; PMID 15548568, 38874331)
- NEDD4 [excitory neurons] leads to Ubiquitination [excitory neurons] (PMID 38874331)
- SCNM1 [excitory neurons] modifies SCN8A mRNA [excitory neurons] (PMID 17656373, 26076849)
- SCNM1 [excitory neurons] leads to [Rare reflex epilepsy] [excitory neurons] (PMID 26076849)
- Ca²⁺ [excitory neurons] stimulates CAMK2A [excitory neurons]
- SCN8A [excitory neurons] leads to SCN8A [excitory neurons] (promoted by Nav Transportation to the membrane; PMID 25691753)
- SCN8A [excitory neurons] is converted to SCN8A [excitory neurons] (catalysed by RNF121 [excitory neurons]; PMID 25691753)
- FYN [excitory neurons] binds SCN2A (PMID 17959796)
- GSK inhibitors [excitory neurons] inhibits GSK3B [excitory neurons] (PMID 23640885)
- GSK3B [excitory neurons] inhibits WEE1 [excitory neurons] (PMID 25616418)
- FGF14 [excitory neurons] binds SCN2A [excitory neurons] (catalysed by GSK3B [excitory neurons]; PMID 23640885)
- FGF14 [excitory neurons] is converted to FGF14 [excitory neurons] (catalysed by GSK3B [excitory neurons], WEE1 [excitory neurons]; PMID 34831326)
- AKT1 [excitory neurons] inhibits GSK3B [excitory neurons]
- camrelizumab [excitory neurons] inhibits PDCD10 [excitory neurons] (PMID 37904722)
- PDCD10 [excitory neurons] binds SCN8A [excitory neurons] (PMID 37904722)
- FGF14 [excitory neurons] is converted to FGF14 [excitory neurons] (catalysed by JAK2 [excitory neurons]; PMID 32599005)
- FGF14 [excitory neurons] binds SCN8A [excitory neurons] (catalysed by GSK3B [excitory neurons]; PMID 23640885)
- SCN8A [excitory neurons] -> SCN8A [excitory neurons] (transcription/translation) (stimulated by TNF [vesicle]; PMID 39088270, 37052249)
- SCN8A [excitory neurons] leads to Brain tumor–related epilepsy (BTRE) [excitory neurons] (PMID 39088270)
- infliximab [vesicle] inhibits TNF [vesicle] (PMID 39088270)

Members (36): SCN4A, SCN3A, SCN11A, SCN8A, SCN2A, SCN5A, RNF121, SCN1B, SCN9A, Nav1.1, SCN1A, Nav1.2, SCN2B, SCN3B, SCN4B, FGF13, BACE1, AKT1, NFASC, GNB2L1, PSEN1, CALM1, SCN1A mRNA, MAPK8IP2, PDCD10, PTPRN, GSK3B, FGF14, CAMK2A, JAK2, NEDD4, NEDD4L, FYN, FGF12, WEE1, SCNM1

Compounds: DNA (CHEBI:16991), Triciribine (Wikidata Q25326616), Ca²⁺ (CHEBI:29108), infliximab (Wikidata Q415264), 4,9-Anhydro tetrodotoxin (PubChem-substance 107878), 2-bromopalmitate (ChEBI 118417), -COOH (CHEBI:46883), cannabidiol (CHEBI:69478), GSK inhibitors (CHEBI:91092), TatCN21 (CAS 2226321-43-1), camrelizumab (Wikidata Q60785565)

Linked pathways: Rare reflex epilepsy
Diagram labels: Gain of function mutation; Loss of function mutation; Hyperpolarization to inactivation; Depolarization to activation; Hyperpolarization to activation; Causing disease; Inhibitory neurons; Membrane; Biological process; SCNM1 mutant reduced the SCN8 mRNA level; Excitory neurons; Dimerization; Rrain tumor–related epilepsy
Notes on components:
- SCN1A: PMID:31928904
- TatCN21: "TatCN21 is a membrane permeable calcium/calmodulin-dependent protein kinase II (CaMKII) inhibitor derived from the inhibitor protein CaMKIIN"
- TatCN21: One letter AA sequence: H-YGRKKRRQRRRKRPPKLGQIGRSKRVVIEDDR-OH Three letter sequence: Tyr-Gly-Arg-Lys-Lys-Arg-Arg-Gln-Arg-Arg-Arg-Lys-Arg-Pro-Pro-Lys-Leu-Gly-Gln-Ile-Gly-Arg-Ser-Lys-Arg-Val-Val-Ile-Glu-Asp-Asp-Arg
- TatCN21: Product code (internal ID): CRB1001584 (from website biosynth); CAS number retrieved from Aladdinsci
- SCN3A: More GoF[https://www.helbiglab.io/blog/scn3a-a-sodium-channel-in-epilepsy-and-brain-malformations]
Literature for components:
- SCN1A: PMID 31928904
- SCN1B: PMID 31928904
- TatCN21: PMID 23583761, 27604243
- SCN2A: PMID 31928904
- SCN8A: PMID 31928904
- SCN3A: PMID 31928904
References:
- Dvorak NM et al. (2021) Pharmacological Inhibition of Wee1 Kinase Selectively Modulates the Voltage-Gated Na(+) Channel 1.2 Macromolecular Complex. Cells. PMID 34831326
- Goldin AL et al. (2000) Nomenclature of voltage-gated sodium channels. Neuron. PMID 11144347
- Ogino K et al. (2015) RING finger protein 121 facilitates the degradation and membrane localization of voltage-gated sodium channels. Proc Natl Acad Sci U S A. PMID 25691753
- Ai Y et al. (2023) Role of the voltage‑gated sodium channel Nav1.6 in glioma and candidate drugs screening. Int J Mol Med. PMID 37052249
- Rougier JS et al. (2005) Molecular determinants of voltage-gated sodium channel regulation by the Nedd4/Nedd4-like proteins. Am J Physiol Cell Physiol. PMID 15548568
- Zaman T et al. (2018) Mutations in SCN3A cause early infantile epileptic encephalopathy. Ann Neurol. PMID 29466837
- Seiffert S et al. (2022) Modulating effects of FGF12 variants on Na(V)1.2 and Na(V)1.6 being associated with developmental and epileptic encephalopathy and Autism spectrum disorder: A case series. EBioMedicine. PMID 36029553
- Claes L et al. (2001) De novo mutations in the sodium-channel gene SCN1A cause severe myoclonic epilepsy of infancy. Am J Hum Genet. PMID 11359211
- Valente P et al. (2023) A Push-Pull Mechanism Between PRRT2 and β4-subunit Differentially Regulates Membrane Exposure and Biophysical Properties of NaV1.2 Sodium Channels. Mol Neurobiol. PMID 36441479
- Reddy Chichili VP et al. (2013) Structural basis for the modulation of the neuronal voltage-gated sodium channel NaV1.6 by calmodulin. Sci Rep. PMID 23942337
- Wang Y et al. (2024) A Novel Ubiquitin Ligase Adaptor PTPRN Suppresses Seizure Susceptibility through Endocytosis of Na(V)1.2 Sodium Channels. Adv Sci (Weinh). PMID 38874331
- Shavkunov AS et al. (2013) The fibroblast growth factor 14·voltage-gated sodium channel complex is a new target of glycogen synthase kinase 3 (GSK3). J Biol Chem. PMID 23640885
- Wadsworth PA et al. (2020) JAK2 regulates Nav1.6 channel function via FGF14(Y158) phosphorylation. Biochim Biophys Acta Mol Cell Res. PMID 32599005
- Zybura AS et al. (2022) CaMKII Inhibition Attenuates Distinct Gain-of-Function Effects Produced by Mutant Nav1.6 Channels and Reduces Neuronal Excitability. Cells. PMID 35805192
- Dong ZF et al. (2014) Transcription of the human sodium channel SCN1A gene is repressed by a scaffolding protein RACK1. Mol Neurobiol. PMID 24436055
- Rosker C et al. (2007) The TTX metabolite 4,9-anhydro-TTX is a highly specific blocker of the Na(v1.6) voltage-dependent sodium channel. Am J Physiol Cell Physiol. PMID 17522141
- Küry S et al. (2017) De Novo Mutations in Protein Kinase Genes CAMK2A and CAMK2B Cause Intellectual Disability. Am J Hum Genet. PMID 29100089
- Bouza AA et al. (2021) Sodium channel β1 subunits participate in regulated intramembrane proteolysis-excitation coupling. JCI Insight. PMID 33411695
- Pan Y et al. (2020) S-Palmitoylation of the sodium channel Nav1.6 regulates its activity and neuronal excitability. J Biol Chem. PMID 32161114
- Wong JC et al. (2016) Fgf13 Identified as a Novel Cause of GEFS. Epilepsy Curr. PMID 27073347
- Escayg A et al. (2001) A novel SCN1A mutation associated with generalized epilepsy with febrile seizures plus--and prevalence of variants in patients with epilepsy. Am J Hum Genet. PMID 11254445
- Kasteleijn-Nolst Trenité DG et al. (2015) Clinical and genetic analysis of a family with two rare reflex epilepsies. Seizure. PMID 26076849
- Arribas-Blázquez M et al. (2021) Regulation of the voltage-dependent sodium channel Na(V)1.1by AKT1. Neuropharmacology. PMID 34375627
- Chen C et al. (2012) Identification of the cysteine residue responsible for disulfide linkage of Na+ channel α and β2 subunits. J Biol Chem. PMID 22992729
- Franchi F et al. (2023) The intramembrane COOH-terminal domain of PRRT2 regulates voltage-dependent Na(+) channels. J Biol Chem. PMID 36958475
- James TF et al. (2015) The Nav1.2 channel is regulated by GSK3. Biochim Biophys Acta. PMID 25615535
- Baek JH et al. (2014) Reciprocal changes in phosphorylation and methylation of mammalian brain sodium channels in response to seizures. J Biol Chem. PMID 24737319
- Veeramah KR et al. (2012) De novo pathogenic SCN8A mutation identified by whole-genome sequencing of a family quartet affected by infantile epileptic encephalopathy and SUDEP. Am J Hum Genet. PMID 22365152
- Gardella E et al. (2016) Benign infantile seizures and paroxysmal dyskinesia caused by an SCN8A mutation. Ann Neurol. PMID 26677014
- Ahn M et al. (2007) Regulation of Na(v)1.2 channels by brain-derived neurotrophic factor, TrkB, and associated Fyn kinase. J Neurosci. PMID 17959796
- Tao-Cheng JH et al. (2013) Effects of CaMKII inhibitor tatCN21 on activity-dependent redistribution of CaMKII in hippocampal neurons. Neuroscience. PMID 23583761
- Penas C et al. (2015) GSK3 inhibitors stabilize Wee1 and reduce cerebellar granule cell progenitor proliferation. Cell Cycle. PMID 25616418
- Gaudioso C et al. (2011) Calmodulin and calcium differentially regulate the neuronal Nav1.1 voltage-dependent sodium channel. Biochem Biophys Res Commun. PMID 21726526
- Gilchrist J et al. (2013) Crystallographic insights into sodium-channel modulation by the β4 subunit. Proc Natl Acad Sci U S A. PMID 24297919
- Wang C et al. (2011) Identification of novel interaction sites that determine specificity between fibroblast growth factor homologous factors and voltage-gated sodium channels. J Biol Chem. PMID 21566136
- Wagnon JL et al. (2015) Recurrent and Non-Recurrent Mutations of SCN8A in Epileptic Encephalopathy. Front Neurol. PMID 26029160
- Wall ME et al. (1997) Motions of calmodulin characterized using both Bragg and diffuse X-ray scattering. Structure. PMID 9438860
- Spampanato J et al. (2004) A novel epilepsy mutation in the sodium channel SCN1A identifies a cytoplasmic domain for beta subunit interaction. J Neurosci. PMID 15525788
- Heron SE et al. (2002) Sodium-channel defects in benign familial neonatal-infantile seizures. Lancet. PMID 12243921
- Yang Y et al. (2024) Anti-PD-1 treatment protects against seizure by suppressing sodium channel function. CNS Neurosci Ther. PMID 37904722
- Zybura AS et al. (2020) CaMKII enhances voltage-gated sodium channel Nav1.6 activity and neuronal excitability. J Biol Chem. PMID 32611770
- Patel RR et al. (2016) Aberrant epilepsy-associated mutant Nav1.6 sodium channel activity can be targeted with cannabidiol. Brain. PMID 27267376
- Ahmed ME et al. (2017) Beneficial Effects of a CaMKIIα Inhibitor TatCN21 Peptide in Global Cerebral Ischemia. J Mol Neurosci. PMID 27604243
- Brackenbury WJ et al. (2010) Functional reciprocity between Na+ channel Nav1.6 and beta1 subunits in the coordinated regulation of excitability and neurite outgrowth. Proc Natl Acad Sci U S A. PMID 20133873
- Schoorlemmer J et al. (2001) Fibroblast growth factor homologous factors are intracellular signaling proteins. Curr Biol. PMID 11378392
- Ratcliffe CF et al. (2001) Sodium channel beta1 and beta3 subunits associate with neurofascin through their extracellular immunoglobulin-like domain. J Cell Biol. PMID 11470829
- Butler KM et al. (2017) De novo and inherited SCN8A epilepsy mutations detected by gene panel analysis. Epilepsy Res. PMID 27875746
- Howell VM et al. (2007) Evidence for a direct role of the disease modifier SCNM1 in splicing. Hum Mol Genet. PMID 17656373
- Goetz R et al. (2009) Crystal structure of a fibroblast growth factor homologous factor (FHF) defines a conserved surface on FHFs for binding and modulation of voltage-gated sodium channels. J Biol Chem. PMID 19406745
- (2020) Differential excitatory vs inhibitory SCN expression at single cell level regulates brain sodium channel function in neurodevelopmental disorders Eur J Paediatr Neurol.. PMID 31928904
- Xiao ZC et al. (1999) Tenascin-R is a functional modulator of sodium channel beta subunits. J Biol Chem. PMID 10473612
- Wallace RH et al. (1998) Febrile seizures and generalized epilepsy associated with a mutation in the Na+-channel beta1 subunit gene SCN1B. Nat Genet. PMID 9697698
- Wallace RH et al. (2001) Neuronal sodium-channel alpha1-subunit mutations in generalized epilepsy with febrile seizures plus. Am J Hum Genet. PMID 11254444
- Sanchez Trivino CA et al. (2024) Exosomal TNF-α mediates voltage-gated Na+ channel 1.6 overexpression and contributes to brain tumor-induced neuronal hyperexcitability. J Clin Invest. PMID 39088270